A KEGG organism pathway
Organism: Magnetospira sp. QH-2 (Prokaryotes > Bacteria > Alphaproteobacteria > Magnetospira)
The steps and any description are KEGG's general ones. This genome's genes are matched to them by orthology.

Reaction sequence 1
1. Phosphatidate => CDP-diacylglycerol. CTP + Phosphatidate <=> Diphosphate + CDP-diacylglycerol (R01799, EC 2.7.7.41). Catalysed by phosphatidate cytidylyltransferase: MGMAQ_2091.
2. CDP-diacylglycerol => Phosphatidylserine. CDP-diacylglycerol + L-Serine <=> CMP + Phosphatidylserine (R01800, EC 2.7.8.8). Catalysed by CDP-diacylglycerol---serine O-phosphatidyltransferase: MGMAQ_2442.
3. Phosphatidylserine => Phosphatidylethanolamine. Phosphatidylserine <=> Phosphatidylethanolamine + CO2 (R02055, EC 4.1.1.65). Catalysed by phosphatidylserine decarboxylase: psd (MGMAQ_2441).

Further reactions
1,2-Diacyl-sn-glycerol => Phosphatidate. ATP + 1,2-Diacyl-sn-glycerol <=> ADP + Phosphatidate (R02240, EC 2.7.1.107). Catalysed by diacylglycerol kinase (ATP): MGMAQ_2816.
sn-Glycero-3-phosphocholine => sn-Glycerol 3-phosphate + Choline. sn-Glycero-3-phosphocholine + H2O <=> Choline + sn-Glycerol 3-phosphate (R01030, EC 3.1.4.46). Catalysed by glycerophosphoryl diester phosphodiesterase: MGMAQ_1708.
sn-Glycerol 3-phosphate <=> Glycerone phosphate. sn-Glycerol 3-phosphate + NAD+ <=> Glycerone phosphate + NADH + H+ (R00842, EC 1.1.1.94). Catalysed by glycerol-3-phosphate dehydrogenase (NAD(P)+): gpsA (MGMAQ_3557).
1-Acyl-sn-glycerol 3-phosphate => Phosphatidate. Phosphatidate + CoA <=> 1-Acyl-sn-glycerol 3-phosphate + Acyl-CoA (R02241, EC 2.3.1.51). Catalysed by 1-acyl-sn-glycerol-3-phosphate acyltransferase: MGMAQ_2900.
sn-Glycerol 3-phosphate <=> Glycerone phosphate. sn-Glycerol 3-phosphate + NADP+ <=> Glycerone phosphate + NADPH + H+ (R00844, EC 1.1.1.94). Catalysed by glycerol-3-phosphate dehydrogenase (NAD(P)+): gpsA.
sn-Glycerol 3-phosphate => 1-Acyl-sn-glycerol 3-phosphate. Acyl phosphate + sn-Glycerol 3-phosphate <=> 1-Acyl-sn-glycerol 3-phosphate + Orthophosphate (R12241, EC 2.3.1.275). Catalysed by acyl phosphate:glycerol-3-phosphate acyltransferase: plsY (MGMAQ_0618).
sn-Glycero-3-phosphoethanolamine => Ethanolamine + sn-Glycerol 3-phosphate. sn-Glycero-3-phosphoethanolamine + H2O <=> Ethanolamine + sn-Glycerol 3-phosphate (R01470, EC 3.1.4.46). Catalysed by glycerophosphoryl diester phosphodiesterase: MGMAQ_1708.
CDP-diacylglycerol => Phosphatidylglycerophosphate. CDP-diacylglycerol + sn-Glycerol 3-phosphate <=> CMP + Phosphatidylglycerophosphate (R01801, EC 2.7.8.5). Catalysed by CDP-diacylglycerol---glycerol-3-phosphate 3-phosphatidyltransferase: pgsA (MGMAQ_3024).
Phosphatidylglycerophosphate => Phosphatidylglycerol. Phosphatidylglycerophosphate + H2O <=> Phosphatidylglycerol + Orthophosphate (R02029, EC 3.1.3.27). Catalysed by phosphatidylglycerophosphatase A: pgpA (MGMAQ_1557).
CDP-diacylglycerol + Phosphatidylglycerol => Cardiolipin. Phosphatidylglycerol + CDP-diacylglycerol <=> Cardiolipin + CMP (R02030, EC 2.7.8.41). Catalysed by cardiolipin synthase (CMP-forming): MGMAQ_0895, pgsA.

Name of this pathway: Glycerophospholipid metabolism - Magnetospira sp. QH-2
KEGG pathway magq00564
Class: Metabolism > Lipid metabolism

Modules complete in this genome
Phosphatidylethanolamine (PE) biosynthesis, PA => PS => PE (M00093)
